Aromatic amino acid biosynthesis in Brevinematales bacterium NS

Genome GCA_025266855.1 (Spirochaetota); 18 of 23 orthologous groups present.

- AroGA, 3-deoxy-D-arabino-heptulosonate 7-phosphate (DAHP) synthase (COG2876; EC 2.5.1.54): BREVNS_1844 (QJR22594.1, 339 aa)
- AroB, 3-dehydroquinate synthetase (COG0337; EC 4.2.3.4): BREVNS_2364 (QJR23114.1, 371 aa)
- AroQ, 3-dehydroquinate dehydratase (COG0757; EC 4.2.1.10): BREVNS_0705 (QJR21455.1, 150 aa)
- AroE, Shikimate 5-dehydrogenase (COG0169; EC 1.1.1.25): BREVNS_0326 (QJR21076.1, 281 aa)
- AroK, Shikimate kinase (COG0703; EC 2.7.1.71): BREVNS_2283 (QJR23033.1, 177 aa)
- AroA, 5-enolpyruvylshikimate-3-phosphate synthase (COG0128; EC 2.5.1.19): BREVNS_1806 (QJR22556.1, 432 aa)
- AroC, Chorismate synthase (COG0082; EC 4.2.3.5): BREVNS_2012 (QJR22762.1, 386 aa)
- PheA, Chorismate mutase (COG1605; EC 5.4.99.5): BREVNS_0357 (QJR21107.1, 357 aa)
- PheA2, Prephenate dehydratase (COG0077; EC 4.2.1.51): BREVNS_0357 (QJR21107.1, 357 aa)
- TyrA, Prephenate dehydrogenase (COG0287; EC 1.3.1.12): BREVNS_1845 (QJR22595.1, 283 aa)
- TrpE, Anthranilate/para-aminobenzoate synthases component I (COG0147): BREVNS_0055 (QJR20805.1, 471 aa), BREVNS_0122 (QJR20872.1, 321 aa)
- PabA, Anthranilate/para-aminobenzoate synthase component II (glutamine amidotransferase) (COG0512): BREVNS_0053 (QJR20803.1, 542 aa)
- TrpD, Anthranilate phosphoribosyltransferase glycosyltransferase domain (COG0547; EC 2.4.2.18): BREVNS_0053 (QJR20803.1, 542 aa)
- TrpF, Phosphoribosylanthranilate isomerase (COG0135; EC 5.3.1.24): BREVNS_0709 (QJR21459.1, 215 aa)
- TrpC, Indole-3-glycerol phosphate synthase (COG0134; EC 4.1.1.48): BREVNS_0052 (QJR20802.1, 272 aa)
- TrpA, Tryptophan synthase alpha chain (COG0159; EC 4.2.1.20): BREVNS_2109 (QJR22859.1, 252 aa)
- TrpB, Tryptophan synthase beta chain (COG0133; EC 4.2.1.20): BREVNS_1684 (QJR22434.1, 392 aa)
- TrpB2, Predicted alternative tryptophan synthase beta-subunit (paralog of TrpB) (COG1350; EC 4.2.1.20): BREVNS_1017 (QJR21767.1, 452 aa)
Not found in this genome: AroG1 (COG0722), AroG2 (COG3200), AroD (COG0710), AroK2 (COG1685), AroH (COG4401)
